Glycine, serine, alanine, and threonine metabolism in Actinomyces europaeus UMB0652 ERR1203664 17957 1 76 1
Subsystem of AGORA2 Actinomyces europaeus UMB0652 ERR1203664 17957 1 76 1, a genome-scale metabolic model of Actinomyces europaeus UMB0652 ERR1203664 17957 1 76 1, version 2.01. It holds 12 reactions and 13 genes.

reaction | equation | compartment | EC | gene rule | PMID
ASPKi: aspartate kinase, irreversible | L-aspartate + ATP -> 4-Phospho-L-aspartate + ADP | cytosol | - | CJ185_RS07540 | -
ASAD: aspartate-semialdehyde dehydrogenase | L-Aspartate 4-semialdehyde + NADP+ + phosphate <-> 4-Phospho-L-aspartate + H+ + NADPH | cytosol | 1.2.1.11 | CJ185_RS07545 | -
GCCc: glycine-cleavage complex | Dihydrolipolprotein + NAD+ -> H+ + Lipoylprotein + NADH | cytosol | 1.8.1.4 | CJ185_RS02690 | -
GHMT2r: Glycine Hydroxymethyltransferase, Reversible | L-serine + 5,6,7,8-Tetrahydrofolate <-> Glycine + H2O + 5,10-Methylenetetrahydrofolate | cytosol | 2.1.2.1 | CJ185_RS07325 | -
HSDx: homoserine dehydrogenase (NADH) | L-homoserine + NAD+ <-> L-Aspartate 4-semialdehyde + H+ + NADH | cytosol | 1.1.1.3 | CJ185_RS03415 | -
HSDy: homoserine dehydrogenase (NADPH) | L-homoserine + NADP+ <-> L-Aspartate 4-semialdehyde + H+ + NADPH | cytosol | 1.1.1.3 | CJ185_RS03415 | -
HSK: homoserine kinase | ATP + L-homoserine -> ADP + H+ + O-phosphonato-L-homoserine(2-) | cytosol | 2.7.1.39 | CJ185_RS03420 | -
THRS: Threonine Synthase | H2O + O-phosphonato-L-homoserine(2-) -> phosphate + L-threonine | cytosol | 4.2.3.1 | CJ185_RS04690 | -
THRD_L: L-Threonine Deaminase | L-threonine -> 2-Oxobutanoate + Ammonium | cytosol | 4.3.1.19 | CJ185_RS03700 | -
PGCDr: 3-Phospho-D-glycerateNAD+ 2-oxidoreductase | 3-Phospho-D-glycerate + NAD+ <-> 3-phosphonatooxypyruvate(3-) + H+ + NADH | cytosol | 1.1.1.95 | CJ185_RS01500 or CJ185_RS00530 or CJ185_RS04205 | -
PSERT: Phosphoserine Transaminase | 3-phosphonatooxypyruvate(3-) + L-glutamate -> 2-Oxoglutarate + O-Phospho-L-serine | cytosol | 2.6.1.52 | CJ185_RS09450 | -
SARCOX: sarcosine oxidase | H2O + O2 + Sarcosine -> formaldehyde + Glycine + Hydrogen peroxide | cytosol | 1.5.3.1 | unknown gene and CJ185_RS07985 | -

Genes: CJ185_RS07545, CJ185_RS07540, CJ185_RS02690, CJ185_RS07325, CJ185_RS03415, CJ185_RS03420, CJ185_RS01500, CJ185_RS00530, CJ185_RS04205, CJ185_RS09450, CJ185_RS07985, CJ185_RS03700, CJ185_RS04690